Organism: Carlito syrichta. Proteins placed by automatic annotation (unreviewed entries).

Sub-pathway: isopentenyl diphosphate from (R)-mevalonate
Step 1 of 3: mevalonate kinase (EC 2.7.1.36). Genes: MVK (A0A1U7UKC6)
  (R)-mevalonate + ATP = (R)-5-phosphomevalonate + ADP + H(+) [RHEA:17065]
Step 2 of 3: phosphomevalonate kinase (EC 2.7.4.2). Genes: PMVK (A0A1U7SYX1)
  (R)-5-phosphomevalonate + ATP = (R)-5-diphosphomevalonate + ADP [RHEA:16341]

Not placed at a step:
Other members. Genes: MVK (A0A1U7UXJ4)

Pathway: isopentenyl diphosphate biosynthesis via mevalonate pathway (isoprenoid biosynthesis) in Carlito syrichta.
